Glyoxylate cycle in Fulvivirga imtechensis AK7

Class: Carbohydrate metabolism. Proteins placed by automatic annotation (unreviewed entries).

Sub-pathway: (S)-malate from isocitrate
Step 2 of 2: malate synthase (EC 2.3.3.9). Genes: C900_02759 (L8JT76)
  glyoxylate + acetyl-CoA + H2O = (S)-malate + CoA + H(+) [RHEA:18181]
